Carbohydrate-active enzymes of one genome, by CAZy family (locus or protein name [GenBank protein]).
Glycoside Hydrolases (GH) in 47 proteins; GlycosylTransferases (GT) in 36 proteins; Carbohydrate Esterases (CE) in 4 proteins; Auxiliary Activitys (AA) in 1 proteins; Carbohydrate-Binding Modules (CBM) in 19 proteins

GH1 (1): KGEDBEEJ_02120 (BglC) [CAJ1839807.1]
GH2 (2): KGEDBEEJ_04517 (EbgA) [CAJ1925679.1]; KGEDBEEJ_00210 (LacZ) [CAJ1771090.1]
GH3 (1): KGEDBEEJ_01746 (BglB) [CAJ1825891.1]
GH4 (1): KGEDBEEJ_04600 (AglB) [CAJ1926717.1]
GH9 (1): KGEDBEEJ_01245 [CAJ1807191.1]
GH13 (6): KGEDBEEJ_01163 (MalL) [CAJ1804503.1]; KGEDBEEJ_04203 (NplT) [CAJ1919464.1]; KGEDBEEJ_03858 [CAJ1908167.1]; KGEDBEEJ_03377 (TaM) [CAJ1889725.1]; KGEDBEEJ_03461 (MalS) [CAJ1893375.1]; KGEDBEEJ_00491 (TreA) [CAJ1780566.1]
GH18+CBM5+CBM5 (1): KGEDBEEJ_03716 [CAJ1903179.1]
GH19 (1): KGEDBEEJ_02733 [CAJ1863434.1]
GH19+CBM5 (1): KGEDBEEJ_02499 [CAJ1854237.1]
GH20 (2): KGEDBEEJ_03073 (ChB) [CAJ1876999.1]; KGEDBEEJ_01242 (ExoI) [CAJ1807059.1]
GH23 (7): KGEDBEEJ_03378 (Mltf_3) [CAJ1889787.1]; KGEDBEEJ_02817 (Mltf_2) [CAJ1866595.1]; KGEDBEEJ_00525 (MltC) [CAJ1781637.1]; KGEDBEEJ_04359 (Mltf_5) [CAJ1923160.1]; KGEDBEEJ_02587 (Mltf_1) [CAJ1857505.1]; KGEDBEEJ_03740 (Mltf_4) [CAJ1904024.1]; KGEDBEEJ_03043 (SlT) [CAJ1875913.1]
GH23+CBM50+CBM50+CBM50 (1): KGEDBEEJ_03037 (MltD) [CAJ1875687.1]
GH32 (1): KGEDBEEJ_01377 (ScrB) [CAJ1812073.1]
GH33 (1): KGEDBEEJ_03341 (NanH) (fragment) [CAJ1887836.1]
GH36 (2): KGEDBEEJ_02681 [CAJ1861379.1]; KGEDBEEJ_03891 [CAJ1909199.1]
GH63 (1): KGEDBEEJ_01226 (YgjK) [CAJ1806430.1]
GH73 (1): KGEDBEEJ_01528 (FlgJ) [CAJ1817749.1]
GH77 (1): KGEDBEEJ_00713 (MalQ) [CAJ1788116.1]
GH84 (1): KGEDBEEJ_03130 [CAJ1879195.1]
GH102 (1): KGEDBEEJ_02472 (MltA) [CAJ1853102.1]
GH103 (3): KGEDBEEJ_02163 [CAJ1841276.1]; KGEDBEEJ_01077 [CAJ1801187.1]; KGEDBEEJ_03061 (MltB) [CAJ1876511.1]
GH108 (1): KGEDBEEJ_03193 [CAJ1881656.1]
GHnc (2): KGEDBEEJ_04082 [CAJ1915686.1]; KGEDBEEJ_03994 [CAJ1912797.1]
GT1 (2): KGEDBEEJ_01053 (RebG) [CAJ1800227.1]; KGEDBEEJ_03810 [CAJ1906493.1]
GT2 (7): KGEDBEEJ_03458 [CAJ1893278.1]; KGEDBEEJ_03702 (ArnC) [CAJ1902653.1]; KGEDBEEJ_00936 [CAJ1795866.1]; KGEDBEEJ_01460 [CAJ1815276.1]; KGEDBEEJ_01457 (fragment) [CAJ1815189.1]; KGEDBEEJ_01461 (WbbL) [CAJ1815317.1]; KGEDBEEJ_04549 [CAJ1926131.1]
GT4 (3): KGEDBEEJ_01475 (MshA) [CAJ1815797.1]; KGEDBEEJ_01479 [CAJ1815969.1]; KGEDBEEJ_01458 [CAJ1815231.1]
GT4+CE4 (1): KGEDBEEJ_00116 [CAJ1767951.1]
GT5 (1): KGEDBEEJ_00510 (GlgA) [CAJ1781045.1]
GT9 (4): KGEDBEEJ_00070 [CAJ1766581.1]; KGEDBEEJ_04550 [CAJ1926144.1]; KGEDBEEJ_00120 [CAJ1768066.1]; KGEDBEEJ_04548 (RfaF) [CAJ1926116.1]
GT19 (1): KGEDBEEJ_03487 (LpxB) [CAJ1894397.1]
GT25 (1): KGEDBEEJ_00118 [CAJ1768015.1]
GT28 (1): KGEDBEEJ_00425 (Murg_1) [CAJ1778314.1]
GT30 (1): KGEDBEEJ_04547 (WaaA) [CAJ1926103.1]
GT35 (1): KGEDBEEJ_02566 (Malp_1) [CAJ1856644.1]
GT51 (4): KGEDBEEJ_02901 (PbpC) [CAJ1870143.1]; KGEDBEEJ_02157 (MtgA) [CAJ1841052.1]; KGEDBEEJ_00805 (MrcB) [CAJ1791440.1]; KGEDBEEJ_01140 (MrcA) [CAJ1803584.1]
GT83 (1): KGEDBEEJ_03705 (Arnt_2) [CAJ1902775.1]
GT104 (1): KGEDBEEJ_01107 [CAJ1802392.1]
GT119 (3): KGEDBEEJ_01079 (Mrdb_2) [CAJ1801271.1]; KGEDBEEJ_01078 (Mrdb_1) (fragment) [CAJ1801228.1]; KGEDBEEJ_00424 (FtsW) [CAJ1778275.1]
GT121 (1): KGEDBEEJ_00117 [CAJ1767984.1]
GTnc (3): KGEDBEEJ_02883 (Murg_2) [CAJ1869355.1]; KGEDBEEJ_01474 [CAJ1815755.1]; KGEDBEEJ_03460 [CAJ1893365.1]
CE9 (2): KGEDBEEJ_03076 (NagA) [CAJ1877095.1]; KGEDBEEJ_03889 (AgaA) [CAJ1909160.1]
CE11 (1): KGEDBEEJ_00430 (LpxC) [CAJ1778524.1]
AA10+CBM73 (1): KGEDBEEJ_04087 (GbpA) [CAJ1915794.1]
CBM5+GH19+CBM73 (1): KGEDBEEJ_03714 [CAJ1903102.1]
CBM34+GH13 (1): KGEDBEEJ_00160 (MalZ) [CAJ1769396.1]
CBM41+CBM48+GH13 (1): KGEDBEEJ_04067 (Glgx_3) [CAJ1915180.1]
CBM48+GH13 (3): KGEDBEEJ_00715 (Glgx_1) [CAJ1788199.1]; KGEDBEEJ_02529 (Glgx_2) [CAJ1855192.1]; KGEDBEEJ_00714 (GlgB) [CAJ1788155.1]
CBM50 (2): KGEDBEEJ_04466 [CAJ1924902.1]; KGEDBEEJ_03775 [CAJ1905278.1]
CBM50+CBM50 (1): KGEDBEEJ_03866 (NlpD) [CAJ1908398.1]
CBM73+GH18+CBM5 (1): KGEDBEEJ_00888 [CAJ1793974.1]
CBMnc (2): KGEDBEEJ_04024 [CAJ1913789.1]; KGEDBEEJ_00056 [CAJ1766124.1]

The entry described above is Aeromonas hydrophila isolate AHY621.